D-tagatose 6-phosphate degradation in Clostridium tagluense

Class: Carbohydrate metabolism. Proteins placed by automatic annotation (unreviewed entries).

Sub-pathway: D-glyceraldehyde 3-phosphate and glycerone phosphate from D-tagatose 6-phosphate
Step 1 of 2: tagatose-6-phosphate kinase (EC 2.7.1.144). Genes: fruB (Ctaglu_45950, A0A401UTT4)
  D-tagatofuranose 6-phosphate + ATP = D-tagatofuranose 1,6-bisphosphate + ADP + H(+) [RHEA:12420]
